A KEGG organism pathway
Organism: Anser cygnoides (swan goose) (Eukaryotes > Animals > Birds > Anseriformes)
Genes are placed on KEGG's reference pathway by orthology. The organism may not use every step.

[Interactions and regulation (reference wiring, genes placed by orthology)]
  NECTIN1/NECTIN3/NECTIN4 binds NECTIN1/NECTIN3/NECTIN4.
  NECTIN1/NECTIN3/NECTIN4 activates PARD3.
  NECTIN1/NECTIN3/NECTIN4 acts indirectly on SRC.
  SRC activates FARP2 by phosphorylation.
  SRC acts indirectly on RAC1/RAC2/RAC3.
  RAC1/RAC2/RAC3 activates IQGAP1 and the complex of WASF2 group (WASF2, WASF1, WASF3, 106038521 [WASF3]) + BAIAP2.
  IQGAP1 activates ACTB/ACTG1/106044233 [ACTB_G1].
  ACTB/ACTG1/106044233 [ACTB_G1] binds ACTN1/ACTN4, VCL, TJP1 and CTNNA3/CTNNA1/CTNNA2.
  ACTN1/ACTN4 binds LMO7 and SSX2IP.
  LMO7 binds AFDN.
  AFDN binds NECTIN1/NECTIN3/NECTIN4.
  AFDN activates ACTB/ACTG1/106044233 [ACTB_G1].
  SSX2IP binds AFDN.
  CTNNA3/CTNNA1/CTNNA2 binds ACTN1/ACTN4, VCL and CTNNB1.
  VCL binds SORBS1.
  SORBS1 binds AFDN.
  The complex of WASF2 group + BAIAP2 activates ACTB/ACTG1/106044233 [ACTB_G1].
  CTNND1 activates RAC1/RAC2/RAC3.
  RAC1/RAC2/RAC3 inhibits IQGAP1.
  WASL activates ACTB/ACTG1/106044233 [ACTB_G1].
  ACP1 activates CTNNB1 by dephosphorylation.
  PTPRM activates CTNNB1 and CTNND1 by dephosphorylation.
  CDH1 binds CDH1 and CTNNB1.
  CSNK2A2 group (CSNK2A2, CSNK2A1, CSNK2B, 125180748 [CSNK2A]) activates CTNNB1 by phosphorylation.
  RHOA activates ACTB/ACTG1/106044233 [ACTB_G1].
  PTPRB activates CTNNB1 by dephosphorylation.
  PTPRF activates CTNNB1 by dephosphorylation.
  PTPN1 activates CTNNB1 by dephosphorylation.
  PTPN6 activates CTNND1 by dephosphorylation.
  PTPRJ activates CTNND1 by dephosphorylation.
  CTNND1 inhibits RHOA.
  TCF7 group (TCF7, TCF7L1, TCF7L2, LEF1) binds CTNNB1.
  IGF1R inhibits CTNNB1 by phosphorylation.
  CTNNB1 activates CTNNB1.
  CDH1 dissociates from CDH1 and CTNNB1.
  IQGAP1 inhibits CTNNB1.
  SRC inhibits CTNNB1 by phosphorylation.
  YES1 inhibits CTNND1 by phosphorylation.
  YES1 activates FYN/FGR and FER by phosphorylation.
  FER inhibits CTNNB1 and CTNND1 by phosphorylation.
  FYN/FGR inhibits CTNNB1 and CTNND1 by phosphorylation.
  CTNNA3/CTNNA1/CTNNA2 dissociates from CTNNB1 and ACTB/ACTG1/106044233 [ACTB_G1].
  CTNNA3/CTNNA1/CTNNA2 binds TJP1 and AFDN.
  ACTB/ACTG1/106044233 [ACTB_G1] binds AFDN.
  CDH5 binds CDH5.
  CDH5 binds CTNNB1.
  CTNNB1 binds CCM2.
  CCM2 binds PDCD10 and SMURF1/SMURF2.
  SMURF1/SMURF2 inhibits RHOA by ubiquitination.
  RHOA activates ROCK1/ROCK2.
  ROCK1/ROCK2 activates MYL2 group (MYL2, MYL9, MYL10, 136787070 [MYLPF]) by phosphorylation.
  MET inhibits CTNND1 and CTNNB1 by phosphorylation.
  EGFR/ERBB2 inhibits CTNND1 and CTNNB1 by phosphorylation.
  EGFR/ERBB2 acts indirectly on MAPK1.
  MAPK1 acts indirectly on SNAI2.
  FGFR1 acts indirectly on SNAI1.
  TGFBR2/TGFBR1/106029911 [TGFBR2] acts indirectly on SNAI1 and the complex of SMAD4/125180227 [SMAD4] + SMAD3.
  HEG1 binds KRIT1.
  KRIT1 binds CCM2 and RAP1A/RAP1B.
  RAP1A/RAP1B binds RADIL.
  ARHGAP29 inhibits RHOA.
  MAP3K7 activates NLK by phosphorylation.

[Genes]
  CTNNB1 (106038331): catenin beta 1 [K02105]
  TCF7 (106032766): transcription factor 7 [K02620]
  CSNK2A2 (106033147): casein kinase II subunit alpha' isoform X1 [K03097; EC 2.7.11.1]
  CSNK2A1 (106049375): casein kinase II subunit alpha [K03097; EC 2.7.11.1]
  125180748: casein kinase II subunit alpha-like [K03097; EC 2.7.11.1]
  CSNK2B (136788341): casein kinase II subunit beta [K03115]
  PARD3 (106045295): partitioning defective 3 homolog isoform X13 [K04237]
  RAP1A (106041314): Ras-related protein Rap-1A [K04353]
  EGFR (106046417): epidermal growth factor receptor isoform X2 [K04361; EC 2.7.10.1]
  FGFR1 (106044374): fibroblast growth factor receptor 1 isoform X1 [K04362; EC 2.7.10.1]
  MAPK1 (106031260): mitogen-activated protein kinase 1 [K04371; EC 2.7.11.24]
  106029911: LOW QUALITY PROTEIN: TGF-beta receptor type-2-like [K04388; EC 2.7.11.30]
  TGFBR2 (106043323): TGF-beta receptor type-2 isoform X3 [K04388; EC 2.7.11.30]
  RAC1 (106033506): Ras-related C3 botulinum toxin substrate 1 [K04392]
  MAP3K7 (106035399): mitogen-activated protein kinase kinase kinase 7 isoform X1 [K04427; EC 2.7.11.25]
  NLK (106043757): serine/threonine-protein kinase NLK isoform X1 [K04468; EC 2.7.11.24]
  TCF7L1 (106048886): transcription factor 7-like 1 [K04490]
  TCF7L2 (106031894): transcription factor 7-like 2 [K04491]
  LEF1 (106038656): lymphoid enhancer-binding factor 1 [K04492]
  CREBBP (106033407): CREB-binding protein isoform X1 [K04498; EC 2.3.1.48]
  EP300 (106035803): histone acetyltransferase p300 [K04498; EC 2.3.1.48]
  SMAD4 (106037328): mothers against decapentaplegic homolog 4 [K04501]
  125180227: mothers against decapentaplegic homolog 4 [K04501]
  RHOA (106049491): Ras homolog gene family, member A [K04513]
  ROCK1 (106037590): rho-associated protein kinase 1 isoform X2 [K04514; EC 2.7.11.39]
  INSR (106044962): insulin receptor isoform X1 [K04527; EC 2.7.10.1]
  TGFBR1 (106038346): TGF-beta receptor type-1 isoform X2 [K04674; EC 2.7.11.30]
  SMURF1 (106032079): E3 ubiquitin-protein ligase SMURF1 isoform X5 [K04678; EC 2.3.2.26]
  SMURF2 (106034639): E3 ubiquitin-protein ligase SMURF2 isoform X1 [K04678; EC 2.3.2.26]
  ERBB2 (125181220): LOW QUALITY PROTEIN: receptor tyrosine-protein kinase erbB-2 [K05083; EC 2.7.10.1]
  IGF1R (106036418): insulin-like growth factor 1 receptor [K05087; EC 2.7.10.1]
  MET (106042077): hepatocyte growth factor receptor [K05099; EC 2.7.10.1]
  BAIAP2 (106046734): BAI1-associated protein 2 [K05627]
  CDH1 (106046593): cadherin 1, type 1, E-cadherin [K05689]
  CTNND1 (106033868): catenin (cadherin-associated protein), delta 1 [K05690]
  CTNNA3 (106031127): catenin alpha [K05691]
  CTNNA1 (106034351): catenin alpha [K05691]
  CTNNA2 (106036750): catenin alpha [K05691]
  ACTB (106032077): actin beta/gamma 1 [K05692]
  106044233: actin beta/gamma 1 [K05692]
  ACTG1 (106049407): actin beta/gamma 1 [K05692]
  PTPRM (106034942): receptor-type tyrosine-protein phosphatase mu isoform X1 [K05693; EC 3.1.3.48]
  PTPRB (106045384): receptor-type tyrosine-protein phosphatase beta isoform X1 [K05694; EC 3.1.3.48]
  PTPRF (106034013): receptor-type tyrosine-protein phosphatase F isoform X1 [K05695; EC 3.1.3.48]
  PTPN1 (106041511): tyrosine-protein phosphatase non-receptor type 1 isoform X1 [K05696; EC 3.1.3.48]
  PTPN6 (106047839): tyrosine-protein phosphatase non-receptor type 6 isoform X1 [K05697; EC 3.1.3.48]
  PTPRJ (106042587): receptor-type tyrosine-protein phosphatase eta isoform X1 [K05698; EC 3.1.3.48]
  ACTN1 (106031661): actinin alpha 1/4 [K05699]
  ACTN4 (125181486): actinin alpha 1/4 [K05699]
  VCL (106033076): vinculin [K05700]
  TJP1 (106033714): tight junction protein 1 [K05701]
  AFDN (106044558): afadin [K05702]
  FYN (106032576): tyrosine-protein kinase Fyn isoform X1 [K05703; EC 2.7.10.2]
  FGR (106047893): tyrosine-protein kinase Fgr isoform X1 [K05703; EC 2.7.10.2]
  SRC (106040941): proto-oncogene tyrosine-protein kinase Src isoform X1 [K05704; EC 2.7.10.2]
  YES1 (106037608): tyrosine-protein kinase Yes [K05705; EC 2.7.10.2]
  SNAI2 (106038444): snail 2 [K05706]
  SNAI1 (106040619): snail 1 [K05707]
  WASF2 (106047916): WAS protein family, member 2 [K05748]
  WASF1 (106032593): WAS protein family, member 1 [K05753]
  NECTIN1 (106039712): nectin-1 isoform X1 [K06081]
  FARP2 (106039218): FERM, RhoGEF and pleckstrin domain protein 2 [K06082]
  106038521: WAS protein family, member 3 [K06083]
  WASF3 (106041148): WAS protein family, member 3 [K06083]
  LMO7 (106042325): LIM domain only protein 7 isoform X11 [K06084]
  SSX2IP (106034098): synovial sarcoma, X breakpoint 2 interacting protein [K06085]
  SORBS1 (106029990): LOW QUALITY PROTEIN: sorbin and SH3 domain-containing protein 1 [K06086]
  CDH5 (106033247): cadherin-5 isoform X3 [K06533]
  NECTIN3 (106037153): nectin-3 isoform X1 [K06592]
  NECTIN4 (125181551): poliovirus receptor-related 4 [K06593]
  RAP1B (106046993): Ras-related protein Rap-1B [K07836]
  RAC2 (106035903): Ras-related C3 botulinum toxin substrate 2 [K07860]
  RAC3 (106046763): Ras-related C3 botulinum toxin substrate 3 [K07861]
  FER (106042341): tyrosine-protein kinase Fer isoform X1 [K08889; EC 2.7.10.2]
  MYL2 (106031114): myosin regulatory light chain 2 [K10351]
  MYL9 (106045436): myosin regulatory light chain 9 [K12755]
  MYL10 (106041480): myosin regulatory light chain 10 [K12756]
  136787070: fast skeletal myosin light chain 2 [K12758]
  ACP1 (106030476): low molecular weight phosphotyrosine protein phosphatase isoform X3 [K14394; EC 3.1.3.2, 3.1.3.48]
  IQGAP1 (106049780): Ras GTPase-activating-like protein IQGAP1 [K16848]
  ROCK2 (106030727): rho-associated protein kinase 2 isoform X1 [K17388; EC 2.7.11.39]
  KRIT1 (106039659): Krev interaction trapped protein 1 [K17705]
  PDCD10 (106031967): programmed cell death protein 10 [K18269]
  ARHGAP29 (106039434): Rho GTPase-activating protein 29 [K20644]
  SMAD3 (106043666): mothers against decapentaplegic homolog 3 [K23605]
  WASL (106047627): neural Wiskott-Aldrich syndrome protein [K23612]
  HEG1 (106029906): protein HEG [K24472]
  CCM2 (106046802): cerebral cavernous malformations 2 [K26416]
  RADIL (106032172): Ras-associating and dilute domain-containing protein [K26418]

The pathway described above: Adherens junction - Anser cygnoides (swan goose)
KEGG pathway acyg04520
Class: Cellular Processes > Cellular community - eukaryotes
